One subsystem of EMBL GEMs Comamonas serinivorans DSM 26136, a genome-scale metabolic model of Comamonas serinivorans DSM 26136: 10 reactions and 11 genes.
The model file names no subsystems; reactions are grouped by the subsystem or pathway that their identifiers have in BiGG, VMH, KEGG or MetaCyc, so a group may be only a fragment of its pathway.

reaction | equation | compartment | EC | gene rule | PMID
Alanine racemase | L-Alanine ⇌ D-Alanine | cytosol | 5.1.1.1 | WP_087283675.1 | -
D-Amino acid dehydrogenase | D-Alanine + Flavin adenine dinucleotide oxidized + H2O → Flavin adenine dinucleotide reduced + Ammonium + Pyruvate | cytosol | 1.4.99.1 | WP_087284845.1 | -
L-alanine transaminase | 2-Oxoglutarate + L-Alanine ⇌ L-Glutamate + Pyruvate | cytosol | 2.6.1.2 | WP_087280146.1 or WP_087284547.1 | -
Aspartate transaminase | 2-Oxoglutarate + L-Aspartate ⇌ L-Glutamate + Oxaloacetate | cytosol | 2.6.1.1 | WP_087279309.1 or WP_087279354.1 or WP_087280146.1 or WP_087284100.1 or WP_087284547.1 | -
E L-alanine-alpha-keto acid aminotransferase | L-Alanine + Oxaloacetate ⇌ L-Aspartate + Pyruvate | cytosol | 2.6.1.12 | WP_087277957.1 | -
Asparagine synthetase | L-Aspartate + ATP + Ammonium → AMP + L-Asparagine + H+ + Diphosphate | cytosol | 6.3.1.1 | WP_087279703.1 | -
L-asparaginase | L-Asparagine + H2O → L-Aspartate + Ammonium | cytosol | 3.5.1.38 | WP_087279703.1 | -
L-aspartate oxidase | L-Aspartate + H2O + O2 → Hydrogen peroxide + Ammonium + Oxaloacetate | cytosol | 1.4.3.2 | WP_087280571.1 | -
Aspartate semialdehyde dehydrogenase  irreversible | 4-Phospho-L-aspartate + H+ + Nicotinamide adenine dinucleotide phosphate - reduced → L-Aspartate 4-semialdehyde + Nicotinamide adenine dinucleotide phosphate + Phosphate | cytosol | 1.2.1.11 | WP_087282115.1 | -
L-asparaginase | L-Asparagine + H2O → L-Aspartate + Ammonium | periplasm | 3.5.1.38 | WP_087279703.1 | -

Subsystem: Alanine and Aspartate Metabolism